# Eif2ak1
Organism: Mus musculus (translated from human by orthology)
Modification: phosphorylation
Evidence: text mining, prediction, high-throughput screens or automatic expansion of pathway diagrams; not curated as such by hand; the effect may be indirect
Protein name: Eukaryotic translation initiation factor 2-alpha kinase 1

Proteins and sites reported downstream:
1. Eif2s1: Ser58 [PhosphoNetworks]